# Pantothenate and CoA biosynthesis - Pseudomonas cremoricolorata
KEGG pathway psw00770
Organism: Pseudomonas cremoricolorata (Prokaryotes > Bacteria > other Gammaproteobacteria > Pseudomonas)
The steps and any description are KEGG's general ones. This genome's genes are matched to them by orthology.
Only part of this genome's gene assignments is listed here.
Class: Metabolism > Metabolism of cofactors and vitamins

[Coenzyme A biosynthesis, pantothenate => CoA (module M00120, complete in this genome)]
1. Pantothenate => D-4'-Phosphopantothenate. ATP + Pantothenate <=> ADP + D-4'-Phosphopantothenate (R03018, EC 2.7.1.33). Catalysed by type III pantothenate kinase: LK03_07665.
2. D-4'-Phosphopantothenate => (R)-4'-Phosphopantothenoyl-L-cysteine. CTP + D-4'-Phosphopantothenate + L-Cysteine <=> CMP + Diphosphate + (R)-4'-Phosphopantothenoyl-L-cysteine (R04231, EC 6.3.2.5). Catalysed by phosphopantothenoylcysteine decarboxylase / phosphopantothenate---cysteine ligase: LK03_05510.
3. (R)-4'-Phosphopantothenoyl-L-cysteine => Pantetheine 4'-phosphate. (R)-4'-Phosphopantothenoyl-L-cysteine <=> Pantetheine 4'-phosphate + CO2 (R03269, EC 4.1.1.36). Catalysed by phosphopantothenoylcysteine decarboxylase / phosphopantothenate---cysteine ligase: LK03_05510.
4. Pantetheine 4'-phosphate <=> Dephospho-CoA. ATP + Pantetheine 4'-phosphate <=> Diphosphate + Dephospho-CoA (R03035, EC 2.7.7.3). Catalysed by pantetheine-phosphate adenylyltransferase: LK03_04505.
5. Dephospho-CoA => CoA. ATP + Dephospho-CoA <=> ADP + CoA (R00130, EC 2.7.1.24). Catalysed by dephospho-CoA kinase: LK03_02250.

[Pantothenate biosynthesis, valine/L-aspartate => pantothenate (module M00119, partly present)]
1. L-Valine <=> 3-Methyl-2-oxobutanoic acid. L-Valine + 2-Oxoglutarate <=> 3-Methyl-2-oxobutanoic acid + L-Glutamate (R01214, EC 2.6.1.42). Catalysed by branched-chain amino acid aminotransferase: LK03_16605.
2. 3-Methyl-2-oxobutanoic acid => 2-Dehydropantoate. 5,10-Methylenetetrahydrofolate + 3-Methyl-2-oxobutanoic acid + H2O <=> Tetrahydrofolate + 2-Dehydropantoate (R01226, EC 2.1.2.11). Catalysed by 3-methyl-2-oxobutanoate hydroxymethyltransferase: panB (LK03_02530).
3. 2-Dehydropantoate <=> (R)-Pantoate. (R)-Pantoate + NADP+ <=> 2-Dehydropantoate + NADPH + H+ (R02472, EC 1.1.1.169). Catalysed by 2-dehydropantoate 2-reductase: LK03_06015, LK03_10165, LK03_13625.
4. New starting compound: L-Aspartate => beta-Alanine. Reaction R00489.
5. (R)-Pantoate + beta-Alanine => Pantothenate. ATP + (R)-Pantoate + beta-Alanine <=> AMP + Diphosphate + Pantothenate (R02473, EC 6.3.2.1). Catalysed by pantoate--beta-alanine ligase: LK03_02535.

[Further reactions]
* 3-Aminopropanal => beta-Alanine. 3-Aminopropanal + NAD+ + H2O <=> beta-Alanine + NADH + H+ (R00904, EC 1.2.1.3). Catalysed by aldehyde dehydrogenase (NAD+): LK03_06000.
* Pantetheine 4'-phosphate <=> Dephospho-CoA. Dephospho-CoA + H2O <=> Pantetheine 4'-phosphate + AMP (R03036, EC 3.6.1.9). Catalysed by nucleoside triphosphate diphosphatase: LK03_11735.
* CoA + Apo-[acyl-carrier protein] => Acyl-carrier protein + Adenosine 3',5'-bisphosphate. CoA + Apo-[acyl-carrier protein] <=> Adenosine 3',5'-bisphosphate + Acyl-carrier protein (R01625, EC 2.7.8.7). Catalysed by enterobactin synthetase component D / holo-[acyl-carrier protein] synthase: LK03_00345.
* Acyl-carrier protein => Pantetheine 4'-phosphate + Apo-[acyl-carrier protein]. Acyl-carrier protein + H2O <=> Pantetheine 4'-phosphate + Apo-[acyl-carrier protein] (R01623, EC 3.1.4.14). Catalysed by acyl carrier protein phosphodiesterase: LK03_01445.
* Pyruvate => (S)-2-Acetolactate. (S)-2-Acetolactate + CO2 <=> 2 Pyruvate (R00226, EC 2.2.1.6). Catalysed by acetolactate synthase I/II/III large subunit: LK03_00430, LK03_02435, LK03_20530; acetolactate synthase I/III small subunit: ilvH (LK03_02430).
* (S)-2-Acetolactate => (R)-2,3-Dihydroxy-3-methylbutanoate. (R)-2,3-Dihydroxy-3-methylbutanoate + NADP+ <=> (S)-2-Acetolactate + NADPH + H+ (R04439, EC 1.1.1.86). Catalysed by ketol-acid reductoisomerase: LK03_02425.
* (R)-2,3-Dihydroxy-3-methylbutanoate => 3-Methyl-2-oxobutanoic acid. (R)-2,3-Dihydroxy-3-methylbutanoate <=> 3-Methyl-2-oxobutanoic acid + H2O (R04441, EC 4.2.1.9). Catalysed by dihydroxy-acid dehydratase: LK03_04540.
* Pantetheine => Pantetheine 4'-phosphate. ATP + Pantetheine <=> ADP + Pantetheine 4'-phosphate (R02971, EC 2.7.1.33). Catalysed by type III pantothenate kinase: LK03_07665.
* N-((R)-Pantothenoyl)-L-cysteine => (R)-4'-Phosphopantothenoyl-L-cysteine. ATP + N-((R)-Pantothenoyl)-L-cysteine <=> ADP + (R)-4'-Phosphopantothenoyl-L-cysteine (R04391, EC 2.7.1.33). Catalysed by type III pantothenate kinase: LK03_07665.

[Modules complete in this genome]
* Valine/isoleucine biosynthesis, pyruvate => valine / 2-oxobutanoate => isoleucine (M00019)
* Coenzyme A biosynthesis, pantothenate => CoA (M00120)
